Pyridoxal 5'-phosphate biosynthesis in Glycomyces terrestris

Class: Cofactor biosynthesis. Proteins placed by automatic annotation (unreviewed entries).

Member: pyridoxal 5'-phosphate synthase (glutamine hydrolyzing) (EC 4.3.3.6). Genes: pdxS (EIW28_02560, A0A426V427)
  aldehydo-D-ribose 5-phosphate + D-glyceraldehyde 3-phosphate + L-glutamine = pyridoxal 5'-phosphate + L-glutamate + phosphate + 3 H2O + H(+) [RHEA:31507]
Member: pyridoxal 5'-phosphate synthase (glutamine hydrolyzing) (EC 4.3.3.6); glutaminase (EC 3.5.1.2). Genes: pdxT (EIW28_02535, A0A426V417)
  aldehydo-D-ribose 5-phosphate + D-glyceraldehyde 3-phosphate + L-glutamine = pyridoxal 5'-phosphate + L-glutamate + phosphate + 3 H2O + H(+) [RHEA:31507]
  L-glutamine + H2O = L-glutamate + NH4(+) [RHEA:15889]
